Tp5g02690 targets
Thellungiella parvula, PlantRegMap

Method: promoter scan with the factor's binding motif, no further support

Genes with the motif in their promoter (195):
Tp3g06550, Tp7g23570, Tp1g28850, Tp2g29090, Tp2g02310, Tp5g04150, Tp4g19750, Tp7g18720, Tp7g36550, Tp3g33340, Tp1g00340, Tp3g12450, Tp3g12090, Tp7g23090, Tp3g23350, Tp6g34490, Tp6g33500, Tp2g26930, Tp6g33510, Tp4g22600, Tp5g32390, Tp2g24250, Tp7g23050, Tp7g26900, Tp3g08610,
Tp1g10450, Tp2g07710, Tp6g29830, Tp7g08670, Tp7g15870, Tp3g06040, Tp5g33680, Tp4g10100, Tp5g13240, Tp1g10700, Tp3g05740, Tp1g16040, Tp5g04810, Tp6g33250, Tp5g06880, Tp4g15960, Tp2g15930, Tp4g09770, Tp2g26170, Tp3g07160, Tp6g30530, Tp2g30740, Tp2g01270, Tp1g09020, Tp7g17250,
Tp2g26490, Tp6g06220, Tp7g09310, Tp7g04090, Tp3g17470, Tp4g10770, Tp7g04290, Tp3g07580, Tp1g33630, Tp7g21360, Tp7g35070, Tp1g13840, Tp5g04560, Tp7g34100, Tp6g18130, Tp7g00100, Tp6g06300, Tp3g31410, Tp1g28820, Tp1g23030, Tp7g13100, Tp4g14320, Tp1g02620, Tp3g04400, Tp2g26190,
Tp6g33130, Tp2g26900, Tp5g04570, Tp6g38650, Tp7g05900, Tp4g19620, Tp6g31030, Tp7g03160, Tp4g11990, Tp1g00330, Tp6g00230, Tp7g25090, Tp4g17950, Tp1g34850, Tp4g22250, Tp1g33940, Tp4g22060, Tp7g18040, Tp2g27880, Tp4g19950, Tp5g05070, Tp6g05400, Tp3g17000, Tp2g19090, Tp5g06860,
Tp4g21200, Tp5g14300, Tp2g17390, Tp6g13490, Tp5g09120, Tp7g15090, Tp4g02610, Tp1g33640, Tp1g40060, Tp2g04250, Tp1g28700, Tp3g10060, Tp4g06200, Tp7g37110, Tp1g41130, Tp3g14940, Tp6g40750, Tp6g22660, Tp6g23560, Tp7g08810, Tp2g07130, Tp1g17290, Tp4g01320, Tp3g32100, Tp7g12030,
Tp4g01040, Tp6g27770, Tp6g37160, Tp5g32060, Tp6g11600, Tp6g18140, Tp6g40540, Tp6g19720, Tp1g21710, Tp7g23580, Tp5g22200, Tp7g00440, Tp2g15910, Tp4g10360, Tp7g17750, Tp6g39750, Tp3g31400, Tp1g05250, Tp3g08050, Tp2g01380, Tp6g13850, Tp4g15290, Tp7g34600, Tp6g01620, Tp2g00130,
Tp2g26160, Tp3g01340, Tp6g19800, Tp6g22060, Tp7g27090, Tp4g00600, Tp2g20670, Tp4g29160, Tp5g10850, Tp6g37400, Tp5g23560, Tp4g17630, Tp3g31700, Tp4g15270, Tp5g21500, Tp7g02900, Tp6g34300, Tp2g16880, Tp7g11360, Tp1g37160, Tp1g34660, Tp6g27950, Tp3g14930, Tp2g26940, Tp3g07130,
Tp7g36760, Tp5g19950, Tp1g06380, Tp4g19980, Tp7g21240, Tp6g21560, Tp1g19660, Tp5g05400, Tp1g23980, Tp7g13050, Tp1g29890, Tp2g26660, Tp1g03570, Tp5g16470, Tp5g35110, Tp7g17360, Tp1g41670, Tp6g01450, Tp5g11160, Tp7g05510
